Histidine biosynthesis in Kovacikia minuta CCNUW1

Genome GCF_020091585.1 (Cyanobacteriota); 10 of 11 orthologous groups present.

- PrsA, Phosphoribosylpyrophosphate synthetase (COG0462; EC 2.7.6.1): K9N68_RS07270 (WP_302885238.1, 330 aa)
  D-ribose 5-phosphate + ATP = 5-phospho-alpha-D-ribose 1-diphosphate + AMP + H(+)
- HisG, ATP phosphoribosyltransferase (COG0040; EC 2.4.2.17): K9N68_RS17460 (WP_224339702.1, 215 aa)
  1-(5-phospho-beta-D-ribosyl)-ATP + diphosphate = 5-phospho-alpha-D-ribose 1-diphosphate + ATP
- HisI2, Phosphoribosyl-ATP pyrophosphohydrolase (COG0140; EC 3.6.1.31): K9N68_RS22525 (WP_224340570.1, 210 aa)
  1-(5-phospho-beta-D-ribosyl)-ATP + H2O = 1-(5-phospho-beta-D-ribosyl)-5'-AMP + diphosphate + H(+)
- HisI1, Phosphoribosyl-AMP cyclohydrolase (COG0139; EC 3.5.4.19): K9N68_RS22525 (WP_224340570.1, 210 aa)
  1-(5-phospho-beta-D-ribosyl)-5'-AMP + H2O = 1-(5-phospho-beta-D-ribosyl)-5-[(5-phospho-beta-D-ribosylamino)methylideneamino]imidazole-4-carboxamide
- HisA, Phosphoribosylformimino-5-aminoimidazole carboxamide ribonucleotide (ProFAR) isomerase (COG0106; EC 5.3.1.16): K9N68_RS32250 (WP_224342229.1, 257 aa)
  1-(5-phospho-beta-D-ribosyl)-5-[(5-phospho-beta-D-ribosylamino)methylideneamino]imidazole-4-carboxamide = 5-[(5-phospho-1-deoxy-D-ribulos-1-ylimino)methylamino]-1-(5-phospho-beta-D-ribosyl)imidazole-4-carboxamide
- HisF, Imidazole glycerol-phosphate, synthase subunit (COG0107; EC 4.3.2.10): K9N68_RS18345 (WP_224339856.1, 256 aa)
  5-[(5-phospho-1-deoxy-D-ribulos-1-ylimino)methylamino]-1-(5-phospho-beta-D-ribosyl)imidazole-4-carboxamide + L-glutamine = D-erythro-1-(imidazol-4-yl)glycerol 3-phosphate + 5-amino-1-(5-phospho-beta-D-ribosyl)imidazole-4-carboxamide + L-glutamate + H(+)
- HisH, Imidazole glycerol-phosphate synthase, glutamine amidotransferase subunit (COG0118; EC 4.3.2.10): K9N68_RS19565 (WP_224340072.1, 214 aa)
  5-[(5-phospho-1-deoxy-D-ribulos-1-ylimino)methylamino]-1-(5-phospho-beta-D-ribosyl)imidazole-4-carboxamide + L-glutamine = D-erythro-1-(imidazol-4-yl)glycerol 3-phosphate + 5-amino-1-(5-phospho-beta-D-ribosyl)imidazole-4-carboxamide + L-glutamate + H(+)
- HisB2, Imidazole glycerol-phosphate dehydratase (COG0131; EC 4.2.1.19): K9N68_RS07820 (WP_224343878.1, 213 aa)
  D-erythro-1-(imidazol-4-yl)glycerol 3-phosphate = 3-(imidazol-4-yl)-2-oxopropyl phosphate + H2O
- HisB1/GmhB, Histidinol phosphatase, HAD superfamily (COG0241; EC 3.1.3.15): K9N68_RS00245 (WP_224342562.1, 209 aa), K9N68_RS00480 (WP_224342601.1, 188 aa), K9N68_RS42100 (WP_224342092.1, 499 aa)
  L-histidinol phosphate + H2O = L-histidinol + phosphate
- HisD, Histidinol dehydrogenase (COG0141; EC 1.1.1.23): K9N68_RS14410 (WP_224344961.1, 439 aa)
  L-histidinol + 2 NAD(+) + H2O = L-histidine + 2 NADH + 3 H(+)
Not found in this genome: HIS2 (COG1387)
